# Glycosaminoglycan degradation - Natator depressus (flatback sea turtle)
KEGG pathway nds00531
Organism: Natator depressus (flatback sea turtle) (Eukaryotes > Animals > Reptiles > Testudines)
Projected from a reference pathway through KEGG orthologs, so not all of it need apply to this organism.
Only part of this genome's gene assignments is listed here.
Class: Metabolism > Glycan biosynthesis and metabolism

## Heparan sulfate degradation (module M00078, complete in this genome)
(1) Heparan sulfate <=> (GlcA)2 (GlcN)1 (GlcNAc)1 (LIdoA)1 (S)4. Heparan sulfate + H2O <=> Heparan sulfate + G13034 (R07811, EC 3.2.1.166, 3.2.1.-). Catalysed by heparanase: HPSE (141985768); heparanase 2: HPSE2 (141991254).
(2) (GlcA)2 (GlcN)1 (GlcNAc)1 (LIdoA)1 (S)4 => (GlcA)2 (GlcN)1 (GlcNAc)1 (LIdoA)1 (S)3. G13034 + H2O <=> G13035 + Sulfate (R07812, EC 3.1.6.13). Catalysed by iduronate 2-sulfatase: IDS (141993204).
(3) (GlcA)2 (GlcN)1 (GlcNAc)1 (LIdoA)1 (S)3 => (GlcA)2 (GlcN)1 (GlcNAc)1 (S)3. G13035 + H2O <=> G13036 + L-Iduronic acid (R07813, EC 3.2.1.76). Catalysed by L-iduronidase: IDUA (141987819).
(4) (GlcA)2 (GlcN)1 (GlcNAc)1 (S)3 => (GlcA)2 (GlcN)1 (GlcNAc)1 (S)2. G13036 + H2O <=> G13037 + Sulfate (R07814, EC 3.10.1.1). Catalysed by N-sulfoglucosamine sulfohydrolase: SGSH (141999044).
(5) (GlcA)2 (GlcN)1 (GlcNAc)1 (S)2 => (GlcA)2 (GlcNAc)2 (S)2. Acetyl-CoA + G13037 <=> CoA + G13038 (R07815, EC 2.3.1.78). Catalysed by heparan-alpha-glucosaminide N-acetyltransferase: HGSNAT (141986150).
(6) (GlcA)2 (GlcNAc)2 (S)2 => (GlcA)2 (GlcNAc)1 (S)2. G13038 + H2O <=> G13039 + N-Acetyl-D-glucosamine (R07816, EC 3.2.1.50). Catalysed by alpha-N-acetylglucosaminidase: NAGLU (141978480).
(7) (GlcA)2 (GlcNAc)1 (S)2 => (GlcA)2 (GlcNAc)1 (S)1. Reaction R07817.
(8) (GlcA)2 (GlcNAc)1 (S)1 => (GlcA)1 (GlcNAc)1 (S)1. G13040 + H2O <=> G09660 + D-Glucuronate (R07818, EC 3.2.1.31). Catalysed by beta-glucuronidase: GUSB (142000364).
(9) (GlcA)1 (GlcNAc)1 (S)1 => (GlcA)1 (GlcNAc)1. G09660 + H2O <=> G02632 + Sulfate (R07819, EC 3.1.6.14). Catalysed by N-acetylglucosamine-6-sulfatase: 141978182, GNS (141980666).

## Dermatan sulfate degradation (module M00076, complete in this genome)
(1) Dermatan sulfate => (GalNAc)2 (GlcA)1 (LIdoA)1 (S)3. Reaction R07820.
(2) (GalNAc)2 (GlcA)1 (LIdoA)1 (S)3 => (GalNAc)2 (GlcA)1 (LIdoA)1 (S)2. G13041 + H2O <=> G13042 + Sulfate (R07821, EC 3.1.6.13). Catalysed by iduronate 2-sulfatase: IDS.
(3) (GalNAc)2 (GlcA)1 (LIdoA)1 (S)2 => (GalNAc)2 (GlcA)1 (S)2. G13042 + H2O <=> G12336 + L-Iduronic acid (R07822, EC 3.2.1.76). Catalysed by L-iduronidase: IDUA.
(4) (GalNAc)2 (GlcA)1 (S)2 => (GalNAc)2 (GlcA)1 (S)1. G12336 + H2O <=> G13043 + Sulfate (R07823, EC 3.1.6.12). Catalysed by arylsulfatase B: ARSB (141987386).
(5) (GalNAc)2 (GlcA)1 (S)1 => DWA-2. G13043 + H2O <=> DWA-2 + N-Acetylgalactosamine (R07824, EC 3.2.1.35). Catalysed by hyaluronoglucosaminidase: 141987130, HYAL2 (141990757), HYAL1 (141990758).

## Keratan sulfate degradation (module M00079, complete in this genome)
(1) Keratan sulfate => (Gal)2 (GlcNAc)2 (S)3. Reaction R07805.
(2) (Gal)2 (GlcNAc)2 (S)3 => (Gal)2 (GlcNAc)2 (S)2. G01945 + H2O <=> G01977 + Sulfate (R07806, EC 3.1.6.4). Catalysed by N-acetylgalactosamine-6-sulfatase: GALNS (141996684).
(3) (Gal)2 (GlcNAc)2 (S)2 => (Gal)1 (GlcNAc)2 (S)2. G01977 + H2O <=> G13073 + D-Galactose (R07807, EC 3.2.1.23). Catalysed by beta-galactosidase: GLB1 (141982913).
(4) (Gal)1 (GlcNAc)2 (S)2 => (Gal)1 (GlcNAc)2 (S)1. G13073 + H2O <=> G13074 + Sulfate (R07808, EC 3.1.6.14). Catalysed by N-acetylglucosamine-6-sulfatase: 141978182, GNS.
(5) (Gal)1 (GlcNAc)2 (S)1 => (Gal)1 (GlcNAc)1 (S)1. Reaction R07809.

## Further reactions
- (GalNAc)2 (GlcA)1 (S)2 => DWA-2. G12336 + H2O <=> DWA-2 + N-Acetylgalactosamine 4-sulfate (R07825, EC 3.2.1.35). Catalysed by hyaluronoglucosaminidase: 141987130, HYAL2, HYAL1.
- Hyaluronic acid => (GlcA)2 (GlcNAc)2. Hyaluronic acid + H2O <=> Hyaluronic acid + G00526 (R10905, EC 3.2.1.35). Catalysed by hyaluronoglucosaminidase: 141987130, HYAL2, HYAL1.
- (GlcA)2 (GlcNAc)2 => (GlcA)1 (GlcNAc)2. G00526 + H2O <=> G00711 + D-Glucuronate (R10830, EC 3.2.1.31). Catalysed by beta-glucuronidase: GUSB.

## Modules complete in this genome
- Dermatan sulfate degradation (M00076)
- Chondroitin sulfate degradation (M00077)
- Heparan sulfate degradation (M00078)
- Keratan sulfate degradation (M00079)
